Amino Acid Metabolism in Actinokineospora bangkokensis 44EHW
Subsystem of EMBL GEMs Actinokineospora bangkokensis 44EHW, a genome-scale metabolic model of Actinokineospora bangkokensis 44EHW. It holds 3 reactions and 5 genes.
The model file names no subsystems; reactions are grouped by the subsystem or pathway that their identifiers have in BiGG, VMH, KEGG or MetaCyc, so a group may be only a fragment of its pathway.

- L-Alanine + H2O + Nicotinamide adenine dinucleotide -> H+ + Nicotinamide adenine dinucleotide - reduced + Ammonium + Pyruvate in the cytosol. L-alanine dehydrogenase (EC 1.4.1.1), encoded by WP_075977046.1.
- Glyceraldehyde 3-phosphate + L-Glutamine + Alpha-D-Ribose 5-phosphate -> L-Glutamate + H+ + 3 H2O + Phosphate + Pyridoxal 5'-phosphate in the cytosol. Pyridoxal-5-phosphate synthase, encoded by WP_075973432.1 and WP_084793670.1.
- N2-Acetyl-L-ornithine + L-Glutamate <-> N-Acetyl-L-glutamate + Ornithine in the cytosol. Ornithine transacetylase (EC 2.3.1.35), encoded by WP_075976501.1 or WP_075976842.1.

Genes: WP_075977046.1, WP_075976501.1, WP_075976842.1, WP_075973432.1, WP_084793670.1